Cofactor and Prosthetic Group Biosynthesis in Tessaracoccus bendigoensis DSM 12906
Subsystem of EMBL GEMs Tessaracoccus bendigoensis DSM 12906, a genome-scale metabolic model of Tessaracoccus bendigoensis DSM 12906. It holds 99 reactions and 89 genes.
The model file names no subsystems; reactions are grouped by the subsystem or pathway that their identifiers have in BiGG, VMH, KEGG or MetaCyc, so a group may be only a fragment of its pathway.

reaction | equation | compartment | EC | gene rule | PMID
ADCS: 4-amino-4-deoxychorismate synthase | Chorismate + L-Glutamine => 4-amino-4-deoxychorismate + L-Glutamate | cytosol | 2.6.1.85 | WP_073188206.1 | -
ADCL: 4-aminobenzoate synthase | 4-amino-4-deoxychorismate => 4-Aminobenzoate + H+ + Pyruvate | cytosol | 4.1.3.38 | WP_073188206.1 or WP_073190708.1 or WP_084189665.1 | -
DHPS2: Dihydropteroate synthase | 4-Aminobenzoate + 6-hydroxymethyl-dihydropterin pyrophosphate => Dihydropteroate + Diphosphate | cytosol | 2.5.1.15 | WP_073187518.1 or WP_084189644.1 | -
DHFS: Dihydrofolate synthase | ATP + Dihydropteroate + L-Glutamate => ADP + 7,8-Dihydrofolate + H+ + Phosphate | cytosol | 6.3.2.17 | WP_073186084.1 | -
DHFR: Dihydrofolate reductase | 7,8-Dihydrofolate + H+ + Nicotinamide adenine dinucleotide phosphate - reduced <=> Nicotinamide adenine dinucleotide phosphate + 5,6,7,8-Tetrahydrofolate | cytosol | 1.5.1.3 | WP_073187424.1 | -
DXPS: 1-deoxy-D-xylulose 5-phosphate synthase | Glyceraldehyde 3-phosphate + H+ + Pyruvate => CO2 + 1-deoxy-D-xylulose 5-phosphate | cytosol | 2.2.1.7 | WP_073189479.1 | -
DXPRIi: 1-deoxy-D-xylulose reductoisomerase | 1-deoxy-D-xylulose 5-phosphate + H+ + Nicotinamide adenine dinucleotide phosphate - reduced => 2-C-methyl-D-erythritol 4-phosphate + Nicotinamide adenine dinucleotide phosphate | cytosol | 1.1.1.267 | WP_073188448.1 | -
MEPCT: 2-C-methyl-D-erythritol 4-phosphate cytidylyltransferase | 2-C-methyl-D-erythritol 4-phosphate + CTP + H+ => 4-(cytidine 5'-diphospho)-2-C-methyl-D-erythritol + Diphosphate | cytosol | 2.7.7.60 | WP_073185354.1 | -
CDPMEK: 4-(cytidine 5'-diphospho)-2-C-methyl-D-erythritol kinase | 4-(cytidine 5'-diphospho)-2-C-methyl-D-erythritol + ATP => 2-phospho-4-(cytidine 5'-diphospho)-2-C-methyl-D-erythritol + ADP + H+ | cytosol | 2.7.1.148 | WP_073190889.1 | -
MECDPS: 2-C-methyl-D-erythritol 2,4-cyclodiphosphate synthase | 2-phospho-4-(cytidine 5'-diphospho)-2-C-methyl-D-erythritol => 2-C-methyl-D-erythritol 2,4-cyclodiphosphate + CMP | cytosol | 4.6.1.12 | WP_073185352.1 | -
MECDPDH2: 2C-methyl-D-erythritol 2,4 cyclodiphosphate dehydratase | 2-C-methyl-D-erythritol 2,4-cyclodiphosphate + Nicotinamide adenine dinucleotide - reduced => 1-hydroxy-2-methyl-2-(E)-butenyl 4-diphosphate + H2O + Nicotinamide adenine dinucleotide | cytosol | - | WP_073188451.1 | -
DMPPS: 1-hydroxy-2-methyl-2-(E)-butenyl 4-diphosphate reductase (dmpp) | H+ + 1-hydroxy-2-methyl-2-(E)-butenyl 4-diphosphate + Nicotinamide adenine dinucleotide - reduced => Dimethylallyl diphosphate + H2O + Nicotinamide adenine dinucleotide | cytosol | 1.17.1.2 | WP_073190018.1 or WP_073190673.1 | -
DMATT: Dimethylallyltranstransferase | Dimethylallyl diphosphate + Isopentenyl diphosphate => Geranyl diphosphate + Diphosphate | cytosol | 2.5.1.1 | WP_073185690.1 or WP_073186455.1 | -
GRTT: Geranyltranstransferase | Geranyl diphosphate + Isopentenyl diphosphate => Farnesyl diphosphate + Diphosphate | cytosol | 2.5.1.10 | WP_073185690.1 or WP_073186455.1 or WP_073190029.1 | -
HEMEOS: Heme O synthase | Farnesyl diphosphate + H2O + Protoheme => Heme O + Diphosphate | cytosol | 2.5.1.- | WP_073188261.1 | -
OCTDPS: Octaprenyl pyrophosphate synthase | Farnesyl diphosphate + 5 Isopentenyl diphosphate => All-trans-Octaprenyl diphosphate + 5 Diphosphate | cytosol | 2.5.1.90 | WP_073186455.1 | -
DHNAOT: 1,4-dihydroxy-2-naphthoate octaprenyltransferase | 1,4-Dihydroxy-2-naphthoate + All-trans-Octaprenyl diphosphate => 2-Demethylmenaquinone 8 + CO2 + H+ + Diphosphate | cytosol | - | WP_073186482.1 | -
IPDDI: Isopentenyl-diphosphate D-isomerase | Isopentenyl diphosphate <=> Dimethylallyl diphosphate | cytosol | 5.3.3.2 | WP_073187196.1 | -
IPDPS: 1-hydroxy-2-methyl-2-(E)-butenyl 4-diphosphate reductase (ipdp) | H+ + 1-hydroxy-2-methyl-2-(E)-butenyl 4-diphosphate + Nicotinamide adenine dinucleotide - reduced => H2O + Isopentenyl diphosphate + Nicotinamide adenine dinucleotide | cytosol | 1.17.1.2 | WP_073190018.1 or WP_073190673.1 | -
GLUTRS: Glutamyl-tRNA synthetase | ATP + L-Glutamate + TRNA (Glu) => AMP + L-Glutamyl-tRNA(Glu) + Diphosphate | cytosol | 6.1.1.24 | WP_073188569.1 or WP_084189658.1 | -
GLUTRR: Glutamyl-tRNA reductase | L-Glutamyl-tRNA(Glu) + H+ + Nicotinamide adenine dinucleotide phosphate - reduced => L-Glutamate 1-semialdehyde + Nicotinamide adenine dinucleotide phosphate + TRNA (Glu) | cytosol | 1.2.1.70 | WP_084189720.1 | -
G1SAT: Glutamate-1-semialdehyde aminotransferase | L-Glutamate 1-semialdehyde <=> 5-Amino-4-oxopentanoate | cytosol | 5.4.3.8 | WP_073191008.1 | -
PPBNGS: Porphobilinogen synthase | 2 5-Amino-4-oxopentanoate => H+ + 2 H2O + Porphobilinogen | cytosol | 4.2.1.24 | WP_073191005.1 | -
HMBS: Hydroxymethylbilane synthase | H2O + 4 Porphobilinogen => Hydroxymethylbilane + 4 Ammonium | cytosol | 4.3.1.8 | WP_073191002.1 or WP_073191011.1 | -
UPP3S: Uroporphyrinogen-III synthase | Hydroxymethylbilane => H2O + Uroporphyrinogen III | cytosol | 4.2.1.75 | WP_084189515.1 | -
UPP3MT: Uroporphyrinogen methyltransferase | 2 S-Adenosyl-L-methionine + Uroporphyrinogen III => 2 S-Adenosyl-L-homocysteine + Dihydrosirohydrochlorin + H+ | cytosol | 2.1.1.107 | WP_073189843.1 | -
SHCHD2: Sirohydrochlorin dehydrogenase (NAD) | Dihydrosirohydrochlorin + Nicotinamide adenine dinucleotide => H+ + Nicotinamide adenine dinucleotide - reduced + Sirohydrochlorin | cytosol | 1.3.1.76 | WP_073189843.1 | -
SHCHF: Sirohydrochlorin ferrochelatase | Fe2+ + Sirohydrochlorin => 3 H+ + Siroheme | cytosol | 4.99.1.4 | WP_073189843.1 | -
SHCHD3 | Dihydrosirohydrochlorin + Nicotinamide adenine dinucleotide => H+ + Nicotinamide adenine dinucleotide - reduced + Sirohydrochlorin 2 | cytosol | - | WP_073189843.1 | -
UPPDC1: Uroporphyrinogen decarboxylase (uroporphyrinogen III) | 4 H+ + Uroporphyrinogen III => 4 CO2 + Coproporphyrinogen III | cytosol | 4.1.1.37 | WP_073190996.1 | -
CPPPGO: Coproporphyrinogen oxidase (O2 required) | Coproporphyrinogen III + 2 H+ + O2 => 2 CO2 + 2 H2O + Protoporphyrinogen IX | cytosol | 1.3.3.3 | WP_073186275.1 | -
PPPGO: Protoporphyrinogen oxidase (aerobic) | 1.5 O2 + Protoporphyrinogen IX => 3 H2O + Protoporphyrin | cytosol | 1.3.3.4 | WP_073186228.1 or WP_073190999.1 | -
FCLT: Ferrochelatase | Fe2+ + Protoporphyrin => 2 H+ + Protoheme | cytosol | 4.99.1.1 | - | -
ASP1DC: Aspartate 1-decarboxylase | L-Aspartate + H+ => Beta-Alanine + CO2 | cytosol | 4.1.1.15 | WP_073188662.1 | -
PANTS: Pantothenate synthase | Beta-Alanine + ATP + (R)-Pantoate => AMP + H+ + (R)-Pantothenate + Diphosphate | cytosol | 6.3.2.1 | WP_073188496.1 or WP_073188660.1 | -
PNTK: Pantothenate kinase | ATP + (R)-Pantothenate => D-4'-Phosphopantothenate + ADP + H+ | cytosol | 2.7.1.33 | WP_084189418.1 | -
PPNCL2: Phosphopantothenate-cysteine ligase | D-4'-Phosphopantothenate + CTP + L-Cysteine => N-((R)-4-Phosphopantothenoyl)-L-cysteine + CMP + H+ + Diphosphate | cytosol | 6.3.2.5 | WP_073190773.1 | -
PPCDC: Phosphopantothenoylcysteine decarboxylase | N-((R)-4-Phosphopantothenoyl)-L-cysteine + H+ => CO2 + Pantetheine 4'-phosphate | cytosol | 4.1.1.36 | WP_073190773.1 | -
PTPATi: Pantetheine-phosphate adenylyltransferase | ATP + H+ + Pantetheine 4'-phosphate => Dephospho-CoA + Diphosphate | cytosol | 2.7.7.3 | WP_073186019.1 | -
DPCOAK: Dephospho-CoA kinase | ATP + Dephospho-CoA => ADP + Coenzyme A + H+ | cytosol | 2.7.1.24 | WP_073190685.1 | -
ASPO5: L-aspartate oxidase | L-Aspartate + Fumarate => H+ + Iminoaspartate + Succinate | cytosol | 1.5.99 | WP_073185473.1 | -
QULNS: Quinolinate synthase | Dihydroxyacetone phosphate + Iminoaspartate => 2 H2O + Phosphate + Quinolinate | cytosol | 2.5.1.72 | WP_084189239.1 | -
NNDPR: Nicotinate-nucleotide diphosphorylase (carboxylating) | 2 H+ + 5-Phospho-alpha-D-ribose 1-diphosphate + Quinolinate => CO2 + Nicotinate D-ribonucleotide + Diphosphate | cytosol | 2.4.2.19 | WP_073185471.1 | -
BTS3r: Biotin synthase | Dethiobiotin + 2 Sulfur <=> Biotin + Hydrogen sulfide | cytosol | 2.8.1.6 | WP_073186847.1 | -
CBIAT: Cobinamide adenyltransferase | ATP + Cobinamide + H+ <=> Adenosyl cobinamide + Inorganic triphosphate | cytosol | 2.5.1.17 | WP_073189855.1 | -
CBLAT: Cob(I)alamin adenosyltransferase | ATP + Cob(I)alamin + H+ <=> Adenosylcobalamin + Inorganic triphosphate | cytosol | 2.5.1.17 | WP_073189855.1 | -
CBIAT_DELETE: Cobinamide adenyltransferase | ATP + Cobinamide + H2O => Adenosyl cobinamide + Phosphate + Diphosphate | cytosol | - | - | -
CBLAT_DELETE: Cob(I)alamin adenosyltransferase | ATP + Cob(I)alamin + H2O => Adenosylcobalamin + Phosphate + Diphosphate | cytosol | 2.5.1.17 | - | -
DB4PS: 3,4-Dihydroxy-2-butanone-4-phosphate synthase | D-Ribulose 5-phosphate => 3,4-dihydroxy-2-butanone 4-phosphate + Formate + H+ | cytosol | 4.1.99.12 | - | -
RBFSa: Riboflavin synthase | 4-(1-D-Ribitylamino)-5-aminouracil + 3,4-dihydroxy-2-butanone 4-phosphate => 6,7-Dimethyl-8-(1-D-ribityl)lumazine + 2 H2O + Phosphate | cytosol | 2.5.1.78 | WP_073189110.1 and WP_073189115.1 | -
RBFSb: Riboflavin synthase | 2 6,7-Dimethyl-8-(1-D-ribityl)lumazine => 4-(1-D-Ribitylamino)-5-aminouracil + Riboflavin | cytosol | 2.5.1.9 | WP_073189110.1 and WP_073189115.1 | -
RBFK: Riboflavin kinase | ATP + Riboflavin => ADP + FMN + H+ | cytosol | 2.7.1.26 | WP_073187575.1 or WP_073188473.1 | -
FMNAT: FMN adenylyltransferase | ATP + FMN + H+ => Flavin adenine dinucleotide oxidized + Diphosphate | cytosol | 2.7.7.2 | WP_073188473.1 | -
FMNRx: FMN reductase | FMN + H+ + Nicotinamide adenine dinucleotide - reduced => Reduced FMN + Nicotinamide adenine dinucleotide | cytosol | 1.5.1.42 | WP_073189664.1 or WP_073190549.1 | -
DHBSH_1: 2 3 dihydroxybenzoylserine hydrolase | 2,3-dihydroxybenzoylserine + H2O => 2,3-Dihydroxybenzoate + H+ + L-Serine | cytosol | - | - | -
DHBS: 2,3-dihydroxybenzoate adenylate synthase | 2,3-Dihydroxybenzoate + ATP + H+ => (2,3-Dihydroxybenzoyl)adenylate + Diphosphate | cytosol | 2.7.7.58 | - | -
ENTCS_1: Enterochelin synthase | 3 (2,3-Dihydroxybenzoyl)adenylate + 3 L-seryl-AMP => 6 AMP + Enterochelin + 6 H+ | cytosol | - | - | -
SERASr: (L-seryl)adenylate synthase | ATP + H+ + L-Serine <=> Diphosphate + L-seryl-AMP | cytosol | - | WP_073190003.1 or WP_073190006.1 | -
FADRx: FAD reductase | Flavin adenine dinucleotide oxidized + H+ + Nicotinamide adenine dinucleotide - reduced => Flavin adenine dinucleotide reduced + Nicotinamide adenine dinucleotide | cytosol | 1.5.1.45 | WP_073191032.1 | -
GDPDPK: GDP diphosphokinase | ATP + GDP => AMP + H+ + Guanosine 3',5'-bis(diphosphate) | cytosol | 2.7.6.5 | - | -
PPGPPDP: Guanosine-3',5'-bis(diphosphate) 3'-diphosphatase | H2O + Guanosine 3',5'-bis(diphosphate) => GDP + Diphosphate | cytosol | 3.1.7.2 | WP_073188141.1 | -
GTHOr: Glutathione oxidoreductase | Oxidized glutathione + H+ + Nicotinamide adenine dinucleotide phosphate - reduced <=> 2 Reduced glutathione + Nicotinamide adenine dinucleotide phosphate | cytosol | 1.8.1.7 | WP_073188007.1 | -
GTPCI: GTP cyclohydrolase I | GTP + H2O => 2-Amino-4-hydroxy-6-(erythro-1,2,3-trihydroxypropyl)dihydropteridine triphosphate + Formate + H+ | cytosol | 3.5.4.16 | WP_073187520.1 | -
DNTPPA: Dihydroneopterin triphosphate pyrophosphatase | 2-Amino-4-hydroxy-6-(erythro-1,2,3-trihydroxypropyl)dihydropteridine triphosphate + H2O => Dihydroneopterin monophosphate + H+ + Diphosphate | cytosol | 3.6.1.67 | WP_073185294.1 or WP_073186136.1 or WP_073186201.1 or WP_073187801.1 or WP_084189485.1 | -
DNMPPA: Dihydroneopterin monophosphate dephosphorylase | Dihydroneopterin monophosphate + H2O => Dihydroneopterin + Phosphate | cytosol | 3.6.1.- | WP_073185294.1 or WP_073186136.1 or WP_084189334.1 or WP_084189485.1 | -
DHNPA2r: Dihydroneopterin aldolase reversible | Dihydroneopterin <=> 6-hydroxymethyl dihydropterin + Glycolaldehyde | cytosol | 4.1.2.25 | WP_073187516.1 | -
HPPK2: 6-hydroxymethyl-dihydropterin pyrophosphokinase | 6-hydroxymethyl dihydropterin + ATP => 6-hydroxymethyl-dihydropterin pyrophosphate + AMP + H+ | cytosol | 2.7.6.3 | WP_073187459.1 | -
GTPCII2: GTP cyclohydrolase II (25drapp) | GTP + 3 H2O => 2,5-Diamino-6-(ribosylamino)-4-(3H)-pyrimidinone 5'-phosphate + Formate + 2 H+ + Diphosphate | cytosol | 3.5.4.25 | - | -
DHPPDA2: Diaminohydroxyphosphoribosylaminopryrimidine deaminase (25drapp) | 2,5-Diamino-6-(ribosylamino)-4-(3H)-pyrimidinone 5'-phosphate + H+ + H2O => 5-Amino-6-(5'-phosphoribosylamino)uracil + Ammonium | cytosol | 3.5.4.26 | WP_073189108.1 | -
APRAUR: 5-amino-6-(5-phosphoribosylamino)uracil reductase | 5-Amino-6-(5'-phosphoribosylamino)uracil + H+ + Nicotinamide adenine dinucleotide phosphate - reduced => 5-Amino-6-(5'-phosphoribitylamino)uracil + Nicotinamide adenine dinucleotide phosphate | cytosol | 1.1.1.193 | - | -
PMDPHT: Pyrimidine phosphatase | 5-Amino-6-(5'-phosphoribitylamino)uracil + H2O => 4-(1-D-Ribitylamino)-5-aminouracil + Phosphate | cytosol | 3.1.3.- | - | -
GTPDPK: GTP diphosphokinase | ATP + GTP => AMP + Guanosine 3'-diphosphate 5'-triphosphate + H+ | cytosol | 2.7.6.5 | WP_073191201.1 | -
GDPTPDP: Guanosine 3'-diphosphate 5'-triphosphate 3'-diphosphatase | Guanosine 3'-diphosphate 5'-triphosphate + H2O => GTP + Diphosphate | cytosol | 3.1.7.2 | WP_073188141.1 | -
HETZK: Hydroxyethylthiazole kinase | 4-Methyl-5-(2-hydroxyethyl)-thiazole + ATP => 4-Methyl-5-(2-phosphoethyl)-thiazole + ADP + H+ | cytosol | 2.7.1.50 | WP_073186627.1 or WP_073191032.1 | -
TMPPP: Thiamine-phosphate diphosphorylase | 2-Methyl-4-amino-5-hydroxymethylpyrimidine diphosphate + 4-Methyl-5-(2-phosphoethyl)-thiazole + H+ => Diphosphate + Thiamin monophosphate | cytosol | 2.5.1.3 | WP_073186628.1 or WP_073186629.1 | -
TMPK: Thiamine-phosphate kinase | ATP + Thiamin monophosphate => ADP + Thiamine diphosphate | cytosol | 2.7.4.16 | WP_073185506.1 | -
OXGDC2: 2-oxoglutarate decarboxylase | 2-Oxoglutarate + H+ + Thiamine diphosphate => CO2 + Succinate semialdehyde-thiamin diphosphate anion | cytosol | 4.1.1.71 | WP_084189370.1 | -
SHCHCS2: 2-succinyl-6-hydroxy-2,4-cyclohexadiene 1-carboxylate synthase | Isochorismate + Succinate semialdehyde-thiamin diphosphate anion => 2-Succinyl-6-hydroxy-2,4-cyclohexadiene-1-carboxylate + Pyruvate + Thiamine diphosphate | cytosol | - | WP_084189370.1 | -
SUCBZS: O-succinylbenzoate-CoA synthase | 2-Succinyl-6-hydroxy-2,4-cyclohexadiene-1-carboxylate => H2O + O-Succinylbenzoate | cytosol | 4.2.1.113 | WP_073186481.1 | -
SUCBZL: O-succinylbenzoate-CoA ligase | ATP + Coenzyme A + O-Succinylbenzoate => AMP + Diphosphate + O-Succinylbenzoyl-CoA | cytosol | 6.2.1.26 | WP_073186483.1 | -
NPHS: Naphthoate synthase | O-Succinylbenzoyl-CoA => Coenzyme A + 1,4-Dihydroxy-2-naphthoate | cytosol | 4.1.3.36 | WP_073188829.1 | -
HMPK1: Hydroxymethylpyrimidine kinase (ATP) | 4-Amino-5-hydroxymethyl-2-methylpyrimidine + ATP => 4-Amino-2-methyl-5-phosphomethylpyrimidine + ADP + H+ | cytosol | 2.7.1.49 | WP_073186629.1 or WP_073189482.1 | -
PMPK: Phosphomethylpyrimidine kinase | 4-Amino-2-methyl-5-phosphomethylpyrimidine + ATP => 2-Methyl-4-amino-5-hydroxymethylpyrimidine diphosphate + ADP | cytosol | 2.7.4.7 | WP_073186629.1 | -
ICHORS: Isochorismate synthase | Chorismate <=> Isochorismate | cytosol | 5.4.4.2 | WP_084189374.1 | -
MOHMT: 3-methyl-2-oxobutanoate hydroxymethyltransferase | 3-Methyl-2-oxobutanoate + H2O + 5,10-Methylenetetrahydrofolate => 2-Dehydropantoate + 5,6,7,8-Tetrahydrofolate | cytosol | 2.1.2.11 | - | -
DPR: 2-dehydropantoate 2-reductase | 2-Dehydropantoate + H+ + Nicotinamide adenine dinucleotide phosphate - reduced => Nicotinamide adenine dinucleotide phosphate + (R)-Pantoate | cytosol | 1.1.1.169 | WP_073185417.1 or WP_073188287.1 or WP_073189409.1 | -
NADDP: NAD diphosphatase | H2O + Nicotinamide adenine dinucleotide => AMP + 2 H+ + NMN | cytosol | 3.6.1.9 | WP_073185602.1 or WP_073186070.1 | -
NADK: NAD kinase | ATP + Nicotinamide adenine dinucleotide => ADP + H+ + Nicotinamide adenine dinucleotide phosphate | cytosol | 2.7.1.23 | WP_073189931.1 | -
NADS1: NAD synthase (nh3) | ATP + Deamino-NAD+ + Ammonium => AMP + H+ + Nicotinamide adenine dinucleotide + Diphosphate | cytosol | 6.3.1.5 | WP_073190902.1 | -
NNAM: Nicotinamidase | H2O + Nicotinamide => Nicotinate + Ammonium | cytosol | 3.5.1.19 | WP_084189416.1 | -
ALATA_D2: D-alanine transaminase | D-Alanine + Pyridoxal 5'-phosphate => Pyridoxamine 5'-phosphate + Pyruvate | cytosol | - | WP_084189232.1 | -
HYPOE: Hypothetical enyme | H2O + Pyridoxamine 5'-phosphate => Phosphate + Pyridoxamine | cytosol | 3.1.3.74 | - | -
PYDAMK: Pyridoxamine kinase | ATP + Pyridoxamine => ADP + H+ + Pyridoxamine 5'-phosphate | cytosol | 2.7.1.35 | WP_073189482.1 | -
PYAM5PO: Pyridoxamine 5'-phosphate oxidase | H2O + O2 + Pyridoxamine 5'-phosphate => Hydrogen peroxide + Ammonium + Pyridoxal 5'-phosphate | cytosol | 1.4.3.5 | WP_073186716.1 | -
ALATA_L2: Alanine transaminase | L-Alanine + Pyridoxal 5'-phosphate => Pyridoxamine 5'-phosphate + Pyruvate | cytosol | - | WP_084189232.1 | -
PYDXPP: Pyridoxal 5-phosphate phosphatase | H2O + Pyridoxal 5'-phosphate => Phosphate + Pyridoxal | cytosol | 3.1.3.74 | WP_073186394.1 or WP_073189482.1 | -
PYDXK: Pyridoxal kinase | ATP + Pyridoxal => ADP + H+ + Pyridoxal 5'-phosphate | cytosol | 2.7.1.35 | WP_073189482.1 | -
PDXPP: Pyridoxine 5-phosphate phosphatase | H2O + Pyridoxine 5'-phosphate => Phosphate + Pyridoxine | cytosol | 3.1.3.74 | WP_073186394.1 or WP_073189482.1 | -
PYDXNK: Pyridoxine kinase | ATP + Pyridoxine => ADP + H+ + Pyridoxine 5'-phosphate | cytosol | 2.7.1.35 | WP_073189482.1 | -